MapMan bin: Protein modification > phosphorylation > TKL protein kinase superfamily > RLCK-IX receptor-like protein kinase families > receptor-like protein kinase (RLCK-IXb)
Species: Brassica rapa
Database: MapMan bin assignment (PLAZA 5.0)
Identifier: 18.4.1.39.2
Parent bin: Protein modification > phosphorylation > TKL protein kinase superfamily > RLCK-IX receptor-like protein kinase families

Genes assigned to this bin (43):
- BraA05t19552Z
- BraA10t42990Z
- BraA02t09102Z
- BraA06t24951Z
- BraA10t43527Z
- BraA06t25744Z
- BraA08t32965Z
- BraA10t42988Z
- BraA02t05111Z
- BraA02t07247Z
- BraA02t09101Z
- BraA07t27928Z
- BraA07t31918Z
- BraA10t44642Z
- BraA07t29357Z
- BraA02t08886Z
- BraA06t24431Z
- BraA03t15101Z
- BraA09t36388Z
- BraA02t06866Z
- BraA06t26161Z
- BraA09t36389Z
- BraA09t41028Z
- BraA10t42987Z
- BraA03t10311Z
- BraA07t31444Z
- BraA08t35051Z
- BraA08t35015Z
- BraA09t41449Z
- BraA06t24499Z
- BraA02t06304Z
- BraA04t17479Z
- BraA03t14648Z
- BraA03t10611Z
- BraA04t16625Z
- BraA03t13841Z
- BraA04t18874Z
- BraA09t36558Z
- BraA10t44038Z
- BraA01t01596Z
- BraA03t13609Z
- BraA05t21755Z
- BraA03t13843Z
